Nucleotide metabolism > pyrimidines > salvage pathway
Brassica rapa, MapMan bin assignment (PLAZA 5.0)

Identifier: 6.2.2
Parent bin: Nucleotide metabolism > pyrimidines
Child terms with annotated genes: Nucleotide metabolism > pyrimidines > salvage pathway > uridine/cytidine kinase (UCK) (7); Nucleotide metabolism > pyrimidines > salvage pathway > uracil phosphoribosyltransferase (UPP) (2)

Nucleotide metabolism > pyrimidines > salvage pathway > uridine/cytidine kinase (UCK) (7):
BraA08t32085Z BraA04t17058Z BraA02t08523Z BraA10t43421Z BraA01t01733Z BraA06t27068Z BraA09t35980Z

Nucleotide metabolism > pyrimidines > salvage pathway > uracil phosphoribosyltransferase (UPP) (2):
- BraA07t29866Z
- BraA09t40153Z
